Organism: Homo sapiens

Components:
GALNT1 (Polypeptide N-acetylgalactosaminyltransferase 1, UniProt Q10472)
SV2A (Synaptic vesicle glycoprotein 2A, UniProt Q7L0J3)
GALNT13 (Polypeptide N-acetylgalactosaminyltransferase 13, UniProt Q8IUC8)

hu.MAP: huMAP3_08538.1
Evidence: machine learning method evidence used in automatic assertion (ECO:0008004)

Complex: Predicted complex GALNT1-GALNT13-SV2A
Complex Portal accession: CPX-21692